One subsystem of AGORA2 Lachnoanaerobaculum orale DSM 24553, a genome-scale metabolic model of Lachnoanaerobaculum orale DSM 24553, version 2.01: 8 reactions and 6 genes.
Reactions are grouped by the subsystem they have in other AGORA2 strains.

1. acyl-carrier protein synthase, EC 2.7.8.7
   apoprotein + CoA => acyl carrier protein + H+ + adenosine 3,5-bismonophosphate(4-)  (cytoplasm)
   Genes: Lachnoanaerobaculum_orale_DSM_24553__.RAST.CDS.1168
   MetaNetX MNXR81542

2. 2 dehydropantoate 2 reductase, EC 1.1.1.169
   2-Dehydropantoate + H+ + NADPH <=> NADP+ + (R)-Pantoate  (cytoplasm)
   Genes: Lachnoanaerobaculum_orale_DSM_24553__.RAST.CDS.1289 or Lachnoanaerobaculum_orale_DSM_24553__.RAST.CDS.1671
   MetaNetX MNXR1788

3. Pantothenate Kinase, EC 2.7.1.33
   ATP + (R)-Pantothenate => D-4-Phosphopantothenate + ADP + H+  (cytoplasm)
   Genes: Lachnoanaerobaculum_orale_DSM_24553__.RAST.CDS.709
   Rhea 16376; KEGG R03018; MetaNetX MNXR103050

4. Phosphopantothenate-Cysteine Ligase, EC 6.3.2.-, 6.3.2.5
   D-4-Phosphopantothenate + ATP + L-cysteine => N-((R)-4-Phosphopantothenoyl)-L-cysteine + AMP + H+ + Diphosphate  (cytoplasm)
   Genes: Lachnoanaerobaculum_orale_DSM_24553__.RAST.CDS.710
   Rhea 25159; KEGG R04230; MetaNetX MNXR103120

5. Phosphopantothenoylcysteine Decarboxylase, EC 4.1.1.36
   N-((R)-4-Phosphopantothenoyl)-L-cysteine + H+ => CO2 + Pantetheine 4-phosphate  (cytoplasm)
   Genes: Lachnoanaerobaculum_orale_DSM_24553__.RAST.CDS.710 and Lachnoanaerobaculum_orale_DSM_24553__.RAST.CDS.710
   Rhea 16796; KEGG R03269; MetaNetX MNXR103098

6. Phosphopantetheine Adenylyltransferase (Ec 2.7.7.3)
   ATP + H+ + Pantetheine 4-phosphate => Dephospho-CoA + Diphosphate  (cytoplasm)
   Genes: Lachnoanaerobaculum_orale_DSM_24553__.RAST.CDS.1548
   MetaNetX MNXR4514

7. Dephospho Coenzyme A Kinase, EC 2.7.1.24
   ATP + Dephospho-CoA => ADP + CoA + H+  (cytoplasm)
   Rhea 18248; KEGG R00130; MetaNetX MNXR97762

8. (R)-4-Phosphopantothenate:L-Cysteine Ligase Ec:6.3.2.5
   D-4-Phosphopantothenate + CTP + L-cysteine => N-((R)-4-Phosphopantothenoyl)-L-cysteine + CMP + H+ + Diphosphate  (cytoplasm)
   Genes: Lachnoanaerobaculum_orale_DSM_24553__.RAST.CDS.710
   MetaNetX MNXR4400

Subsystem: CoA synthesis